CTP biosynthesis via de novo pathway in Microbacterium esteraromaticum

Class: Pyrimidine metabolism. Proteins placed by automatic annotation (unreviewed entries).

Sub-pathway: UDP from UMP (UMPK route)
Step 1 of 1: UMP kinase (EC 2.7.4.22). Genes: pyrH (FM104_01550, A0A1R4IDQ9)
  UMP + ATP = UDP + ADP [RHEA:24400]

Sub-pathway: CTP from UDP
Step 2 of 2: CTP synthase (glutamine hydrolyzing) (EC 6.3.4.2). Genes: pyrG (FM104_11280, A0A1R4KAB7)
  UTP + L-glutamine + ATP + H2O = CTP + L-glutamate + ADP + phosphate + 2 H(+) [RHEA:26426]
  UTP + NH4(+) + ATP = CTP + ADP + phosphate + 2 H(+) [RHEA:16597]
  L-glutamine + H2O = L-glutamate + NH4(+) [RHEA:15889]
